# Methane metabolism - Pantoea rwandensis
KEGG pathway kln00680
Organism: Pantoea rwandensis (Prokaryotes > Bacteria > Enterobacteria > Pantoea)
Derived from the reference map by orthology, which does not show that the pathway is active here.
Class: Metabolism > Energy metabolism

Methane is metabolized principally by methanotrophs and methanogens in the global carbon cycle. Methanotrophs consume methane as the only source of carbon, while methanogens produce methane as a metabolic byproduct. Methylotrophs, which are microorganisms that can obtain energy for growth by oxidizing one-carbon compounds, such as methanol and methane, are situated between methanotrophs and methanogens. Methanogens can obtain energy for growth by converting a limited number of substrates to methane under anaerobic conditions. Three types of methanogenic pathways are known: CO2 to methane, methanol to methane, and acetate to methane. Methanogens use 2-mercaptoethanesulfonate (CoM; coenzyme M) as the terminal methyl carrier in methanogenesis and have four enzymes for CoM biosynthesis. Coenzyme B-Coenzyme M heterodisulfide reductase (Hdr), requiring for the final reaction steps of methanogenic pathway, is divided into two types: cytoplasmic HdrABC in most methanogens and membrane-bound HdrED in Methanosarcina species. In methanotrophs and methyltrophs methane is oxidized to form formaldehyde, which is at the diverging point for further oxidation to CO2 for energy source and assimilation for biosynthesis. There are three pathways that convert formaldehyde to C2 or C3 compounds: serine pathway, ribulose monophosphate pathway, and xylulose monophosphate pathway. The first two pathways are found in prokaryotes and the third is found in yeast. As a special case of methylotrophs, various amines can be used as carbon sources in trimethylamine metabolism.

Serine biosynthesis, glycerate-3P => serine (module M00020, complete in this genome):
(1) 3-Phospho-D-glycerate => 3-Phosphonooxypyruvate. 3-Phospho-D-glycerate + NAD+ <=> 3-Phosphonooxypyruvate + NADH + H+ (R01513, EC 1.1.1.95). Catalysed by D-3-phosphoglycerate dehydrogenase / 2-oxoglutarate reductase: LH22_06405, LH22_18710.
(2) 3-Phosphonooxypyruvate => O-Phospho-L-serine. O-Phospho-L-serine + 2-Oxoglutarate <=> 3-Phosphonooxypyruvate + L-Glutamate (R04173, EC 2.6.1.52). Catalysed by phosphoserine aminotransferase: LH22_15580.
(3) O-Phospho-L-serine => L-Serine. O-Phospho-L-serine + H2O <=> L-Serine + Orthophosphate (R00582, EC 3.1.3.3). Catalysed by phosphoserine phosphatase: serB (LH22_19285).

Formaldehyde assimilation, serine pathway (module M00346, partly present):
(1) Glycine => L-Serine. 5,10-Methylenetetrahydrofolate + Glycine + H2O <=> Tetrahydrofolate + L-Serine (R00945, EC 2.1.2.1). Catalysed by glycine hydroxymethyltransferase: LH22_07805.
(2) L-Serine => Hydroxypyruvate. Reaction R00588. No gene is listed for this step.
(3) Hydroxypyruvate => D-Glycerate. Reaction R01388. No gene is listed for this step.
(4) D-Glycerate => 2-Phospho-D-glycerate. D-Glycerate + ATP <=> 2-Phospho-D-glycerate + ADP (R08572, EC 2.7.1.165). Catalysed by glycerate 2-kinase: LH22_05830.
(5) 2-Phospho-D-glycerate <=> Phosphoenolpyruvate. 2-Phospho-D-glycerate <=> Phosphoenolpyruvate + H2O (R00658, EC 4.2.1.11). Catalysed by enolase 1/2/3: eno (LH22_06935).
(6) Phosphoenolpyruvate => Oxaloacetate. Orthophosphate + Oxaloacetate <=> H2O + Phosphoenolpyruvate + CO2 (R00345, EC 4.1.1.31). Catalysed by phosphoenolpyruvate carboxylase: LH22_03020.
(7) Oxaloacetate => (S)-Malate. (S)-Malate + NAD+ <=> Oxaloacetate + NADH + H+ (R00342, EC 1.1.1.37). Catalysed by malate dehydrogenase: LH22_04520.
(8) (S)-Malate => L-Malyl-CoA. Reaction R01256. No gene is listed for this step.
(9) L-Malyl-CoA => Glyoxylate. Reaction R00473. No gene is listed for this step.
(10) Glyoxylate => Glycine. Reaction R00588. No gene is listed for this step.

Formaldehyde assimilation, xylulose monophosphate pathway (module M00344, partly present):
(1) Formaldehyde => Glycerone. Reaction R01440. No gene is listed for this step.
(2) Glycerone => Glycerone phosphate. Reaction R01011. No gene is listed for this step.
(3) Glycerone phosphate <=> D-Fructose 1,6-bisphosphate. D-Fructose 1,6-bisphosphate <=> Glycerone phosphate + D-Glyceraldehyde 3-phosphate (R01068, EC 4.1.2.13). Catalysed by fructose-bisphosphate aldolase, class II: LH22_05455, LH22_05460, LH22_06360, LH22_10430, LH22_13315; fructose-bisphosphate aldolase, class I: LH22_09430.
(4) D-Fructose 1,6-bisphosphate => D-Fructose 6-phosphate. D-Fructose 1,6-bisphosphate + H2O <=> D-Fructose 6-phosphate + Orthophosphate (R00762, EC 3.1.3.11). Catalysed by fructose-1,6-bisphosphatase II: LH22_02945; fructose-1,6-bisphosphatase I: LH22_04775.

Further reactions:
- Acetate <=> Acetyl phosphate. ATP + Acetate <=> ADP + Acetyl phosphate (R00315, EC 2.7.2.1). Catalysed by acetate kinase: LH22_08895.
- Acetyl phosphate <=> Acetyl-CoA. Acetyl-CoA + Orthophosphate <=> CoA + Acetyl phosphate (R00230, EC 2.3.1.8). Catalysed by phosphate acetyltransferase: LH22_08890.
- Acetate <=> Acetyl-CoA. ATP + Acetate + CoA <=> AMP + Diphosphate + Acetyl-CoA (R00235, EC 6.2.1.1). Catalysed by acetyl-CoA synthetase: LH22_00525.
- (2R)-3-Sulfolactate => 3-Sulfopyruvate. (2R)-3-Sulfolactate + NAD+ <=> 3-Sulfopyruvate + NADH + H+ (R07136, EC 1.1.1.37). Catalysed by malate dehydrogenase: LH22_04520.
- D-Fructose 6-phosphate => D-Fructose 1,6-bisphosphate. ATP + D-Fructose 6-phosphate <=> ADP + D-Fructose 1,6-bisphosphate (R00756, EC 2.7.1.11). Catalysed by 6-phosphofructokinase 1: LH22_02910, LH22_13330.
- L-Serine => 5,10-Methylenetetrahydromethanopterin. L-Serine + 5,6,7,8-Tetrahydromethanopterin <=> 5,10-Methylenetetrahydromethanopterin + Glycine + H2O (R09099, EC 2.1.2.1). Catalysed by glycine hydroxymethyltransferase: LH22_07805.
- 2-Phospho-D-glycerate <=> 3-Phospho-D-glycerate (R01518, EC 5.4.2.11). Catalysed by 2,3-bisphosphoglycerate-dependent phosphoglycerate mutase: gpmA (LH22_16465); 2,3-bisphosphoglycerate-dependent phosphoglycerate mutase: LH22_19185.
- Formate => CO2. Formate + NAD+ <=> H+ + CO2 + NADH (R00519, EC 1.17.1.9). Catalysed by formate dehydrogenase major subunit: LH22_01920, LH22_01925; formate dehydrogenase iron-sulfur subunit: LH22_01930; formate dehydrogenase subunit gamma: LH22_01935.
- Pyruvate => Phosphoenolpyruvate. ATP + Pyruvate + H2O <=> AMP + Phosphoenolpyruvate + Orthophosphate (R00199, EC 2.7.9.2). Catalysed by pyruvate, water dikinase: LH22_13915.
- S-(Hydroxymethyl)glutathione => S-Formylglutathione. S-(Hydroxymethyl)glutathione + NAD+ <=> S-Formylglutathione + NADH + H+ (R06983, EC 1.1.1.284). Catalysed by S-(hydroxymethyl)glutathione dehydrogenase / alcohol dehydrogenase: LH22_09310.
- S-Formylglutathione => Formate. S-Formylglutathione + H2O <=> Formate + Glutathione (R00527, EC 3.1.2.12). Catalysed by S-formylglutathione hydrolase: LH22_09305.

Modules complete in this genome:
- Serine biosynthesis, glycerate-3P => serine (M00020)
